Transport reactions in Monodelphis domestica (part 4 of 20)
Subsystem of 13616 (GEMsforTrophicLevels), a genome-scale metabolic model of Monodelphis domestica. It holds 4139 reactions and 623 genes.

458. HMR_4946
   2 HCO3- [cytosol] + sulfate [extracellular] => 2 HCO3- [extracellular] + sulfate [cytosol]
   Genes: SLC26A9 or SLC26A11 or SLC26A1 or SLC26A7 or SLC26A8 or SLC26A3 or SLC26A2
   Evidence: PMID 12759755

459. Transport of Deoxycholate, Antiport with Bicarbonate
   3alpha,12alpha-dihydroxy-5beta-cholanate [cytosol] + HCO3- [extracellular] <=> HCO3- [cytosol] + 3alpha,12alpha-dihydroxy-5beta-cholanate [extracellular]
   Evidence: PMID 9334206

460. HMR_5432
   HCO3- [cytosol] + Na+ [cytosol] => HCO3- [extracellular] + Na+ [extracellular]
   Genes: SLC4A7

461. Transport of Taurodeoxycholate, Antiport with Bicarbonate
   HCO3- [extracellular] + taurodeoxycholate [cytosol] <=> HCO3- [cytosol] + taurodeoxycholate [extracellular]
   Evidence: PMID 9334206

462. HMR_5448
   HCO3- [cytosol] + 2 Na+ [cytosol] => HCO3- [extracellular] + 2 Na+ [extracellular]
   Genes: SLC4A5 or SLC4A4
   Evidence: PMID 14722772

463. Transport of 5Beta-Cholestane-3Alpha, 7Alpha, 12Alpha, 24S, 25-Pentol, Atiport with Bicarbonate
   HCO3- [extracellular] + 5beta-cholestane-3alpha,7alpha,12alpha,24s,25-pentol [cytosol] <=> HCO3- [cytosol] + 5beta-cholestane-3alpha,7alpha,12alpha,24s,25-pentol [extracellular]
   Evidence: PMID 9334206

464. HMR_6096
   HCO3- [cytosol] + thyroxine [extracellular] => HCO3- [extracellular] + thyroxine [cytosol]
   Genes: SLCO4A1 or SLCO1A2 or LOC100011628 or LOC100618576 or SLCO1C1 or LOC100011666

465. Malonate Transport, Antiport with Bicarbonate
   HCO3- [extracellular] + malonate [cytosol] <=> HCO3- [cytosol] + malonate [extracellular]
   Evidence: PMID 3627105

466. HMR_6098
   HCO3- [cytosol] + triiodothyronine [extracellular] => HCO3- [extracellular] + triiodothyronine [cytosol]
   Genes: SLCO4A1 or SLCO1A2 or LOC100011628 or LOC100618576 or SLCO1C1 or LOC100011666

467. 12-Dehydrocholic acid transport via bicarbonate countertransport
   HCO3- [cytosol] + 12-Dehydrocholic acid; 12-Oxodeoxycholic acid; 12oxo-3alpha,7alpha-Dihydroxy-5beta-cholan-24-oic acid [extracellular] <=> HCO3- [extracellular] + 12-Dehydrocholic acid; 12-Oxodeoxycholic acid; 12oxo-3alpha,7alpha-Dihydroxy-5beta-cholan-24-oic acid [cytosol]
   Genes: LOC100011628 or SLC51A or LOC100618576 or SLC51B or LOC100011666
   Evidence: PMID 25210150, 26579438

468. 12-Dehydrocholic acid ABC bile acid transporter
   ATP [cytosol] + H2O [cytosol] + 12-Dehydrocholic acid; 12-Oxodeoxycholic acid; 12oxo-3alpha,7alpha-Dihydroxy-5beta-cholan-24-oic acid [cytosol] => ADP [cytosol] + H+ [cytosol] + Pi [cytosol] + 12-Dehydrocholic acid; 12-Oxodeoxycholic acid; 12oxo-3alpha,7alpha-Dihydroxy-5beta-cholan-24-oic acid [extracellular]
   Genes: ABCC2 or ABCB11 or ABCC4 or ABCC3
   Evidence: PMID 25210150, 26579438, 23506869

469. 12-Dehydrocholic acid transport via sodium cotransport
   2 Na+ [extracellular] + 12-Dehydrocholic acid; 12-Oxodeoxycholic acid; 12oxo-3alpha,7alpha-Dihydroxy-5beta-cholan-24-oic acid [extracellular] => 2 Na+ [cytosol] + 12-Dehydrocholic acid; 12-Oxodeoxycholic acid; 12oxo-3alpha,7alpha-Dihydroxy-5beta-cholan-24-oic acid [cytosol]
   Genes: SLC10A2 or SLC10A1
   Evidence: PMID 25210150, 26579438

470. 3-Dehydrochenodeoxycholic acid transport via bicarbonate countertransport
   HCO3- [cytosol] + 3-Dehydrochenodeoxychollyc acid; 7oxo-3alpha-hydroxy-5beta-cholan-24-oic acid [extracellular] <=> HCO3- [extracellular] + 3-Dehydrochenodeoxychollyc acid; 7oxo-3alpha-hydroxy-5beta-cholan-24-oic acid [cytosol]
   Genes: LOC100011628 or SLC51A or LOC100618576 or SLC51B or LOC100011666
   Evidence: PMID 25210150, 26579438

471. 3-Dehydrochenodeoxycholic acid ABC bile acid transporter
   ATP [cytosol] + H2O [cytosol] + 3-Dehydrochenodeoxychollyc acid; 7oxo-3alpha-hydroxy-5beta-cholan-24-oic acid [cytosol] => ADP [cytosol] + H+ [cytosol] + Pi [cytosol] + 3-Dehydrochenodeoxychollyc acid; 7oxo-3alpha-hydroxy-5beta-cholan-24-oic acid [extracellular]
   Genes: ABCC2 or ABCB11 or ABCC4 or ABCC3
   Evidence: PMID 25210150, 26579438, 23506869

472. 3-Dehydrochenodeoxycholic acid transport via sodium cotransport
   2 Na+ [extracellular] + 3-Dehydrochenodeoxychollyc acid; 7oxo-3alpha-hydroxy-5beta-cholan-24-oic acid [extracellular] => 2 Na+ [cytosol] + 3-Dehydrochenodeoxychollyc acid; 7oxo-3alpha-hydroxy-5beta-cholan-24-oic acid [cytosol]
   Genes: SLC10A2 or SLC10A1
   Evidence: PMID 25210150, 26579438

473. 3-Dehydrocholic acid  transport via bicarbonate countertransport
   HCO3- [cytosol] + 3-Dehydrocholic acid; 3oxo-7alpha,12alpha-Dihydroxy-5beta-cholan-24-oic acid [extracellular] <=> HCO3- [extracellular] + 3-Dehydrocholic acid; 3oxo-7alpha,12alpha-Dihydroxy-5beta-cholan-24-oic acid [cytosol]
   Genes: LOC100011628 or SLC51A or LOC100618576 or SLC51B or LOC100011666
   Evidence: PMID 25210150, 26579438

474. 3-Dehydrocholic acid  ABC bile acid transporter
   ATP [cytosol] + H2O [cytosol] + 3-Dehydrocholic acid; 3oxo-7alpha,12alpha-Dihydroxy-5beta-cholan-24-oic acid [cytosol] => ADP [cytosol] + H+ [cytosol] + Pi [cytosol] + 3-Dehydrocholic acid; 3oxo-7alpha,12alpha-Dihydroxy-5beta-cholan-24-oic acid [extracellular]
   Genes: ABCC2 or ABCB11 or ABCC4 or ABCC3
   Evidence: PMID 25210150, 26579438, 23506869

475. 3-Dehydrocholic acid  transport via sodium cotransport
   2 Na+ [extracellular] + 3-Dehydrocholic acid; 3oxo-7alpha,12alpha-Dihydroxy-5beta-cholan-24-oic acid [extracellular] => 2 Na+ [cytosol] + 3-Dehydrocholic acid; 3oxo-7alpha,12alpha-Dihydroxy-5beta-cholan-24-oic acid [cytosol]
   Genes: SLC10A2 or SLC10A1
   Evidence: PMID 25210150, 26579438

476. 3-dehydro-deoxycholic acid transport via bicarbonate countertransport
   HCO3- [cytosol] + 3-dehydro-Deoxycholate [extracellular] <=> HCO3- [extracellular] + 3-dehydro-Deoxycholate [cytosol]
   Genes: LOC100011628 or SLC51A or LOC100618576 or SLC51B or LOC100011666
   Evidence: PMID 25210150, 26579438

477. 3-dehydro-deoxycholic acid ABC bile acid transporter
   ATP [cytosol] + H2O [cytosol] + 3-dehydro-Deoxycholate [cytosol] => ADP [cytosol] + H+ [cytosol] + Pi [cytosol] + 3-dehydro-Deoxycholate [extracellular]
   Genes: ABCC2 or ABCB11 or ABCC3
   Evidence: PMID 25210150, 26579438

478. 3-dehydro-deoxycholic acid transport via sodium cotransport
   2 Na+ [extracellular] + 3-dehydro-Deoxycholate [extracellular] => 2 Na+ [cytosol] + 3-dehydro-Deoxycholate [cytosol]
   Genes: SLC10A2 or SLC10A1
   Evidence: PMID 25210150, 26579438

479. 3-dehydro-lithocholic acid transport via bicarbonate countertransport
   HCO3- [cytosol] + 3-dehydro-Lithocholate [extracellular] <=> HCO3- [extracellular] + 3-dehydro-Lithocholate [cytosol]
   Genes: LOC100011628 or SLC51A or LOC100618576 or SLC51B or LOC100011666
   Evidence: PMID 25210150, 26579438

480. 3-dehydro-lithocholic acid ABC bile acid transporter
   ATP [cytosol] + H2O [cytosol] + 3-dehydro-Lithocholate [cytosol] => ADP [cytosol] + H+ [cytosol] + Pi [cytosol] + 3-dehydro-Lithocholate [extracellular]
   Genes: ABCC2 or ABCB11 or ABCC3
   Evidence: PMID 25210150, 26579438

481. 3-dehydro-lithocholic acid transport via sodium cotransport
   2 Na+ [extracellular] + 3-dehydro-Lithocholate [extracellular] => 2 Na+ [cytosol] + 3-dehydro-Lithocholate [cytosol]
   Genes: SLC10A2 or SLC10A1
   Evidence: PMID 25210150, 26579438

482. 7-Dehydrochenodeoxycholic acid transport via bicarbonate countertransport
   HCO3- [cytosol] + 7-Dehydrochenodeoxycholic acid; 7oxo-3alpha-hydroxy-5beta-cholan-24-oic acid [extracellular] <=> HCO3- [extracellular] + 7-Dehydrochenodeoxycholic acid; 7oxo-3alpha-hydroxy-5beta-cholan-24-oic acid [cytosol]
   Genes: LOC100011628 or SLC51A or LOC100618576 or SLC51B or LOC100011666
   Evidence: PMID 25210150, 26579438

483. 7-Dehydrochenodeoxycholic acid ABC bile acid transporter
   ATP [cytosol] + H2O [cytosol] + 7-Dehydrochenodeoxycholic acid; 7oxo-3alpha-hydroxy-5beta-cholan-24-oic acid [cytosol] => ADP [cytosol] + H+ [cytosol] + Pi [cytosol] + 7-Dehydrochenodeoxycholic acid; 7oxo-3alpha-hydroxy-5beta-cholan-24-oic acid [extracellular]
   Genes: ABCC2 or ABCB11 or ABCC4 or ABCC3
   Evidence: PMID 25210150, 26579438, 23506869

484. 7-Dehydrochenodeoxycholic acid transport via sodium cotransport
   2 Na+ [extracellular] + 7-Dehydrochenodeoxycholic acid; 7oxo-3alpha-hydroxy-5beta-cholan-24-oic acid [extracellular] => 2 Na+ [cytosol] + 7-Dehydrochenodeoxycholic acid; 7oxo-3alpha-hydroxy-5beta-cholan-24-oic acid [cytosol]
   Genes: SLC10A2 or SLC10A1
   Evidence: PMID 25210150, 26579438

485. 7-Dehydrocholic acid transport via bicarbonate countertransport
   HCO3- [cytosol] + 7-Dehydrocholic acid; 7-Oxodeoxycholic acid; 7oxo-3alpha,12alpha-Dihydroxy-5beta-cholan-24-oic acid [extracellular] <=> HCO3- [extracellular] + 7-Dehydrocholic acid; 7-Oxodeoxycholic acid; 7oxo-3alpha,12alpha-Dihydroxy-5beta-cholan-24-oic acid [cytosol]
   Genes: LOC100011628 or SLC51A or LOC100618576 or SLC51B or LOC100011666
   Evidence: PMID 25210150, 26579438

486. 7-Dehydrocholic acid ABC bile acid transporter
   ATP [cytosol] + H2O [cytosol] + 7-Dehydrocholic acid; 7-Oxodeoxycholic acid; 7oxo-3alpha,12alpha-Dihydroxy-5beta-cholan-24-oic acid [cytosol] => ADP [cytosol] + H+ [cytosol] + Pi [cytosol] + 7-Dehydrocholic acid; 7-Oxodeoxycholic acid; 7oxo-3alpha,12alpha-Dihydroxy-5beta-cholan-24-oic acid [extracellular]
   Genes: ABCC2 or ABCB11 or ABCC4 or ABCC3
   Evidence: PMID 25210150, 26579438, 23506869

487. 7-Dehydrocholic acid transport via sodium cotransport
   2 Na+ [extracellular] + 7-Dehydrocholic acid; 7-Oxodeoxycholic acid; 7oxo-3alpha,12alpha-Dihydroxy-5beta-cholan-24-oic acid [extracellular] => 2 Na+ [cytosol] + 7-Dehydrocholic acid; 7-Oxodeoxycholic acid; 7oxo-3alpha,12alpha-Dihydroxy-5beta-cholan-24-oic acid [cytosol]
   Genes: SLC10A2 or SLC10A1
   Evidence: PMID 25210150, 26579438

488. Cholic acid 3-sulfate transport via bicarbonate countertransport
   HCO3- [cytosol] + Cholic acid 3-sulfate [extracellular] <=> HCO3- [extracellular] + Cholic acid 3-sulfate [cytosol]
   Genes: LOC100011628 or LOC100618576 or LOC100011666
   Evidence: PMID 19131563

489. Cholic acid 3-sulfate ABC bile acid transporter
   ATP [cytosol] + H2O [cytosol] + Cholic acid 3-sulfate [cytosol] => ADP [cytosol] + H+ [cytosol] + Pi [cytosol] + Cholic acid 3-sulfate [extracellular]
   Genes: ABCC2 or ABCC4 or ABCC3 or ABCG2 or ENSMODG00000043475
   Evidence: PMID 19131563, 25210150

490. Chenodeoxycholic acid 3-sulfate transport via bicarbonate countertransport
   HCO3- [cytosol] + sulfochenodeoxycholate [extracellular] <=> HCO3- [extracellular] + sulfochenodeoxycholate [cytosol]
   Genes: LOC100011628 or LOC100618576 or LOC100011666
   Evidence: PMID 19131563

491. Coprostanol transport via bicarbonate countertransport
   HCO3- [cytosol] + Coprostanol [extracellular] <=> HCO3- [extracellular] + Coprostanol [cytosol]
   Genes: LOC100011628 or SLC51A or LOC100618576 or SLC51B or LOC100011666
   Evidence: PMID 25210150, 26579438

492. Coprostanol ABC bile acid transporter
   ATP [cytosol] + H2O [cytosol] + Coprostanol [cytosol] => ADP [cytosol] + H+ [cytosol] + Pi [cytosol] + Coprostanol [extracellular]
   Genes: ABCC2 or ABCB11 or ABCC4 or ABCC3
   Evidence: PMID 25210150, 26579438, 23506869

493. Coprostanol transport via sodium cotransport
   2 Na+ [extracellular] + Coprostanol [extracellular] => 2 Na+ [cytosol] + Coprostanol [cytosol]
   Genes: SLC10A2 or SLC10A1
   Evidence: PMID 25210150, 26579438

494. Deoxycholic acid 3-sulfate transport via bicarbonate countertransport
   HCO3- [cytosol] + Deoxycholic acid 3-sulfate [extracellular] <=> HCO3- [extracellular] + Deoxycholic acid 3-sulfate [cytosol]
   Genes: LOC100011628 or LOC100618576 or LOC100011666
   Evidence: PMID 19131563

495. Deoxycholic acid 3-sulfate ABC bile acid transporter
   ATP [cytosol] + H2O [cytosol] + Deoxycholic acid 3-sulfate [cytosol] => ADP [cytosol] + H+ [cytosol] + Pi [cytosol] + Deoxycholic acid 3-sulfate [extracellular]
   Genes: ABCC2 or ABCC4 or ABCC3 or ABCG2 or ENSMODG00000043475
   Evidence: PMID 19131563, 25210150

496. Glycocholic acid 3-sulfate transport via bicarbonate countertransport
   HCO3- [cytosol] + Glycocholic acid 3-sulfate [extracellular] <=> HCO3- [extracellular] + Glycocholic acid 3-sulfate [cytosol]
   Genes: LOC100011628 or LOC100618576 or LOC100011666
   Evidence: PMID 19131563

497. Glycocholic acid 3-sulfate ABC bile acid transporter
   ATP [cytosol] + H2O [cytosol] + Glycocholic acid 3-sulfate [cytosol] => ADP [cytosol] + H+ [cytosol] + Pi [cytosol] + Glycocholic acid 3-sulfate [extracellular]
   Genes: ABCC2 or ABCC4 or ABCC3 or ABCG2 or ENSMODG00000043475
   Evidence: PMID 19131563, 25210150

498. Glycochenodeoxycholic acid 3-sulfate via bicarbonate countertransport
   HCO3- [cytosol] + Glycochenodeoxycholic acid 3-sulfate [extracellular] <=> HCO3- [extracellular] + Glycochenodeoxycholic acid 3-sulfate [cytosol]
   Genes: LOC100011628 or LOC100618576 or LOC100011666
   Evidence: PMID 19131563

499. Glycochenodeoxycholic acid 3-sulfate ABC bile acid transporter
   ATP [cytosol] + H2O [cytosol] + Glycochenodeoxycholic acid 3-sulfate [cytosol] => ADP [cytosol] + H+ [cytosol] + Pi [cytosol] + Glycochenodeoxycholic acid 3-sulfate [extracellular]
   Genes: ABCC2 or ABCC4 or ABCC3 or ABCG2 or ENSMODG00000043475
   Evidence: PMID 19131563, 25210150

500. Glycodeoxycholic acid 3-sulfate via bicarbonate countertransport
   HCO3- [cytosol] + Glycodeoxycholic acid 3-sulfate [extracellular] <=> HCO3- [extracellular] + Glycodeoxycholic acid 3-sulfate [cytosol]
   Genes: LOC100011628 or LOC100618576 or LOC100011666
   Evidence: PMID 19131563

501. Glycodeoxycholic acid 3-sulfate ABC bile acid transporter
   ATP [cytosol] + H2O [cytosol] + Glycodeoxycholic acid 3-sulfate [cytosol] => ADP [cytosol] + H+ [cytosol] + Pi [cytosol] + Glycodeoxycholic acid 3-sulfate [extracellular]
   Genes: ABCC2 or ABCC4 or ABCC3 or ABCG2 or ENSMODG00000043475
   Evidence: PMID 19131563, 25210150

502. Glycoursodeoxycholic acid 3-sulfate via bicarbonate countertransport
   HCO3- [cytosol] + Glycoursodeoxycholic acid 3-sulfate [extracellular] <=> HCO3- [extracellular] + Glycoursodeoxycholic acid 3-sulfate [cytosol]
   Genes: LOC100011628 or LOC100618576 or LOC100011666
   Evidence: PMID 19131563

503. Glycoursodeoxycholic acid 3-sulfate ABC bile acid transporter
   ATP [cytosol] + H2O [cytosol] + Glycoursodeoxycholic acid 3-sulfate [cytosol] => ADP [cytosol] + H+ [cytosol] + Pi [cytosol] + Glycoursodeoxycholic acid 3-sulfate [extracellular]
   Genes: ABCC2 or ABCC4 or ABCC3 or ABCG2 or ENSMODG00000043475
   Evidence: PMID 19131563, 25210150

504. hyocholic acid transport via bicarbonate countertransport
   HCO3- [cytosol] + Hyocholic acid; gamma-Muricholate [extracellular] <=> HCO3- [extracellular] + Hyocholic acid; gamma-Muricholate [cytosol]
   Genes: LOC100011628 or SLC51A or LOC100618576 or SLC51B or LOC100011666
   Evidence: PMID 25210150, 26579438

505. hyocholic acid ABC bile acid transporter
   ATP [cytosol] + H2O [cytosol] + Hyocholic acid; gamma-Muricholate [cytosol] => ADP [cytosol] + H+ [cytosol] + Pi [cytosol] + Hyocholic acid; gamma-Muricholate [extracellular]
   Genes: ABCC2 or ABCB11 or ABCC3
   Evidence: PMID 25210150, 26579438

506. hyocholic acid transport via sodium cotransport
   2 Na+ [extracellular] + Hyocholic acid; gamma-Muricholate [extracellular] => 2 Na+ [cytosol] + Hyocholic acid; gamma-Muricholate [cytosol]
   Genes: SLC10A2 or SLC10A1
   Evidence: PMID 25210150, 26579438

507. Bile salt transport (hyocholic acid)
   Hyocholic acid; gamma-Muricholate [cytosol] <=> Hyocholic acid; gamma-Muricholate [endoplasmic reticulum]
   Evidence: PMID 15975683

508. Isochenodeoxycholic acid transport via bicarbonate countertransport
   HCO3- [cytosol] + Isochenodeoxycholic acid; 3beta,7alpha-Dihydroxy-5beta-cholanic acid [extracellular] <=> HCO3- [extracellular] + Isochenodeoxycholic acid; 3beta,7alpha-Dihydroxy-5beta-cholanic acid [cytosol]
   Genes: LOC100011628 or SLC51A or LOC100618576 or SLC51B or LOC100011666
   Evidence: PMID 25210150, 26579438

509. Isochenodeoxycholic acid ABC bile acid transporter
   ATP [cytosol] + H2O [cytosol] + Isochenodeoxycholic acid; 3beta,7alpha-Dihydroxy-5beta-cholanic acid [cytosol] => ADP [cytosol] + H+ [cytosol] + Pi [cytosol] + Isochenodeoxycholic acid; 3beta,7alpha-Dihydroxy-5beta-cholanic acid [extracellular]
   Genes: ABCC2 or ABCB11 or ABCC4 or ABCC3
   Evidence: PMID 25210150, 26579438, 23506869

510. Isochenodeoxycholic acid transport via sodium cotransport
   2 Na+ [extracellular] + Isochenodeoxycholic acid; 3beta,7alpha-Dihydroxy-5beta-cholanic acid [extracellular] => 2 Na+ [cytosol] + Isochenodeoxycholic acid; 3beta,7alpha-Dihydroxy-5beta-cholanic acid [cytosol]
   Genes: SLC10A2 or SLC10A1
   Evidence: PMID 25210150, 26579438

511. Isocholic acid transport via bicarbonate countertransport
   HCO3- [cytosol] + Isochenodeoxycholic acid; 3beta,7alpha,12alpha-Trihydroxy-5beta-cholanic acid [extracellular] <=> HCO3- [extracellular] + Isochenodeoxycholic acid; 3beta,7alpha,12alpha-Trihydroxy-5beta-cholanic acid [cytosol]
   Genes: LOC100011628 or SLC51A or LOC100618576 or SLC51B or LOC100011666
   Evidence: PMID 25210150, 26579438

512. Isocholic acid ABC bile acid transporter
   ATP [cytosol] + H2O [cytosol] + Isochenodeoxycholic acid; 3beta,7alpha,12alpha-Trihydroxy-5beta-cholanic acid [cytosol] => ADP [cytosol] + H+ [cytosol] + Pi [cytosol] + Isochenodeoxycholic acid; 3beta,7alpha,12alpha-Trihydroxy-5beta-cholanic acid [extracellular]
   Genes: ABCC2 or ABCB11 or ABCC4 or ABCC3
   Evidence: PMID 25210150, 26579438, 23506869

513. Isocholic acid transport via sodium cotransport
   2 Na+ [extracellular] + Isochenodeoxycholic acid; 3beta,7alpha,12alpha-Trihydroxy-5beta-cholanic acid [extracellular] => 2 Na+ [cytosol] + Isochenodeoxycholic acid; 3beta,7alpha,12alpha-Trihydroxy-5beta-cholanic acid [cytosol]
   Genes: SLC10A2 or SLC10A1
   Evidence: PMID 25210150, 26579438

514. Lithocholic acid 3-sulfate transport via bicarbonate countertransport
   HCO3- [cytosol] + Lithocholic acid 3-sulfate [extracellular] <=> HCO3- [extracellular] + Lithocholic acid 3-sulfate [cytosol]
   Genes: LOC100011628 or LOC100618576 or LOC100011666
   Evidence: PMID 19131563

515. Lithocholic acid 3-sulfate ABC bile acid transporter
   ATP [cytosol] + H2O [cytosol] + Lithocholic acid 3-sulfate [cytosol] => ADP [cytosol] + H+ [cytosol] + Pi [cytosol] + Lithocholic acid 3-sulfate [extracellular]
   Genes: ABCC2 or ABCC4 or ABCC3 or ABCG2 or ENSMODG00000043475
   Evidence: PMID 19131563, 25210150

516. Taurocholic acid 3-sulfate transport via bicarbonate countertransport
   HCO3- [cytosol] + Taurocholic acid 3-sulfate [extracellular] <=> HCO3- [extracellular] + Taurocholic acid 3-sulfate [cytosol]
   Genes: LOC100011628 or LOC100618576 or LOC100011666
   Evidence: PMID 19131563

517. Taurochenodeoxycholic acid 3-sulfate transport via bicarbonate countertransport
   HCO3- [cytosol] + Taurochenodeoxycholic acid 3-sulfate [extracellular] <=> HCO3- [extracellular] + Taurochenodeoxycholic acid 3-sulfate [cytosol]
   Genes: LOC100011628 or LOC100618576 or LOC100011666
   Evidence: PMID 19131563

518. Taurodeoxycholic acid 3-sulfate transport via bicarbonate countertransport
   HCO3- [cytosol] + Taurodeoxycholic acid 3-sulfate [extracellular] <=> HCO3- [extracellular] + Taurodeoxycholic acid 3-sulfate [cytosol]
   Genes: LOC100011628 or LOC100618576 or LOC100011666
   Evidence: PMID 19131563

519. taurohyocholic acid transport via bicarbonate countertransport
   HCO3- [cytosol] + Taurohyocholic acid; N-(3alpha,6alpha,7alpha-Trihydroxy-5beta-cholan-24-oyl)taurine [extracellular] <=> HCO3- [extracellular] + Taurohyocholic acid; N-(3alpha,6alpha,7alpha-Trihydroxy-5beta-cholan-24-oyl)taurine [cytosol]
   Genes: LOC100011628 or SLC51A or LOC100618576 or SLC51B or LOC100011666
   Evidence: PMID 25210150, 26579438

520. Tauroursodeoxycholic acid 3-sulfate transport via bicarbonate countertransport
   HCO3- [cytosol] + Tauroursodeoxycholic acid 3-sulfate [extracellular] <=> HCO3- [extracellular] + Tauroursodeoxycholic acid 3-sulfate [cytosol]
   Genes: LOC100011628 or LOC100618576 or LOC100011666
   Evidence: PMID 19131563

521. Ursocholic acid transport via bicarbonate countertransport
   HCO3- [cytosol] + Ursocholic acid; 3alpha,7beta,12alpha-Trihydroxy-5beta-cholan-24-oic acid; 3alpha,7beta,12alpha-Trihydroxy-5beta-cholanic acid; 7beta-Hydroxyisocholic acid; 7-Epicholic acid [extracellular] <=> HCO3- [extracellular] + Ursocholic acid; 3alpha,7beta,12alpha-Trihydroxy-5beta-cholan-24-oic acid; 3alpha,7beta,12alpha-Trihydroxy-5beta-cholanic acid; 7beta-Hydroxyisocholic acid; 7-Epicholic acid [cytosol]
   Genes: LOC100011628 or SLC51A or LOC100618576 or SLC51B or LOC100011666
   Evidence: PMID 25210150, 26579438

522. Ursodeoxycholic acid 3-sulfate transport via bicarbonate countertransport
   HCO3- [cytosol] + Ursodeoxycholic acid 3-sulfate [extracellular] <=> HCO3- [extracellular] + Ursodeoxycholic acid 3-sulfate [cytosol]
   Genes: LOC100011628 or LOC100618576 or LOC100011666
   Evidence: PMID 19131563

523. Ursodeoxycholic acid transport via bicarbonate countertransport
   HCO3- [cytosol] + ursodeoxycholate [extracellular] <=> HCO3- [extracellular] + ursodeoxycholate [cytosol]
   Genes: LOC100011628 or SLC51A or LOC100618576 or SLC51B or LOC100011666
   Evidence: PMID 25210150, 26579438

524. Transport of Bile Acid, Ursodeoxycholate, Active Transport
   ATP [cytosol] + H2O [cytosol] + ursodeoxycholate [cytosol] => ADP [cytosol] + H+ [cytosol] + Pi [cytosol] + ursodeoxycholate [extracellular]
   Genes: ABCC2 or ABCB11 or ABCC4 or ABCC3
   Evidence: PMID 19498215

525. Ursodeoxycholic acid transport via sodium cotransport
   2 Na+ [extracellular] + ursodeoxycholate [extracellular] => 2 Na+ [cytosol] + ursodeoxycholate [cytosol]
   Genes: SLC10A2 or SLC10A1
   Evidence: PMID 25210150, 26579438

526. Ursodeoxycholic acid 3-sulfate ABC bile acid transporter
   ATP [cytosol] + H2O [cytosol] + Ursodeoxycholic acid 3-sulfate [cytosol] => ADP [cytosol] + H+ [cytosol] + Pi [cytosol] + Ursodeoxycholic acid 3-sulfate [extracellular]
   Genes: ABCC2 or ABCC4 or ABCC3 or ABCG2 or ENSMODG00000043475
   Evidence: PMID 19131563, 25210150

527. Ursocholic acid ABC bile acid transporter
   ATP [cytosol] + H2O [cytosol] + Ursocholic acid; 3alpha,7beta,12alpha-Trihydroxy-5beta-cholan-24-oic acid; 3alpha,7beta,12alpha-Trihydroxy-5beta-cholanic acid; 7beta-Hydroxyisocholic acid; 7-Epicholic acid [cytosol] => ADP [cytosol] + H+ [cytosol] + Pi [cytosol] + Ursocholic acid; 3alpha,7beta,12alpha-Trihydroxy-5beta-cholan-24-oic acid; 3alpha,7beta,12alpha-Trihydroxy-5beta-cholanic acid; 7beta-Hydroxyisocholic acid; 7-Epicholic acid [extracellular]
   Genes: ABCC2 or ABCB11 or ABCC4 or ABCC3
   Evidence: PMID 25210150, 26579438, 23506869

528. Ursocholic acid transport via sodium cotransport
   2 Na+ [extracellular] + Ursocholic acid; 3alpha,7beta,12alpha-Trihydroxy-5beta-cholan-24-oic acid; 3alpha,7beta,12alpha-Trihydroxy-5beta-cholanic acid; 7beta-Hydroxyisocholic acid; 7-Epicholic acid [extracellular] => 2 Na+ [cytosol] + Ursocholic acid; 3alpha,7beta,12alpha-Trihydroxy-5beta-cholan-24-oic acid; 3alpha,7beta,12alpha-Trihydroxy-5beta-cholanic acid; 7beta-Hydroxyisocholic acid; 7-Epicholic acid [cytosol]
   Genes: SLC10A2 or SLC10A1
   Evidence: PMID 25210150, 26579438

529. Tauroursodeoxycholic acid 3-sulfate ABC bile acid transporter
   ATP [cytosol] + H2O [cytosol] + Tauroursodeoxycholic acid 3-sulfate [cytosol] => ADP [cytosol] + H+ [cytosol] + Pi [cytosol] + Tauroursodeoxycholic acid 3-sulfate [extracellular]
   Genes: ABCC2 or ABCC4 or ABCC3 or ABCG2 or ENSMODG00000043475
   Evidence: PMID 19131563, 25210150

530. taurohyocholic acid ABC bile acid transporter
   ATP [cytosol] + H2O [cytosol] + Taurohyocholic acid; N-(3alpha,6alpha,7alpha-Trihydroxy-5beta-cholan-24-oyl)taurine [cytosol] => ADP [cytosol] + H+ [cytosol] + Pi [cytosol] + Taurohyocholic acid; N-(3alpha,6alpha,7alpha-Trihydroxy-5beta-cholan-24-oyl)taurine [extracellular]
   Genes: ABCC2 or ABCB11 or ABCC3
   Evidence: PMID 25210150, 26579438

531. taurohyocholic acid transport via sodium cotransport
   2 Na+ [extracellular] + Taurohyocholic acid; N-(3alpha,6alpha,7alpha-Trihydroxy-5beta-cholan-24-oyl)taurine [extracellular] => 2 Na+ [cytosol] + Taurohyocholic acid; N-(3alpha,6alpha,7alpha-Trihydroxy-5beta-cholan-24-oyl)taurine [cytosol]
   Genes: SLC10A2 or SLC10A1
   Evidence: PMID 25210150, 26579438

532. Taurodeoxycholic acid 3-sulfate ABC bile acid transporter
   ATP [cytosol] + H2O [cytosol] + Taurodeoxycholic acid 3-sulfate [cytosol] => ADP [cytosol] + H+ [cytosol] + Pi [cytosol] + Taurodeoxycholic acid 3-sulfate [extracellular]
   Genes: ABCC2 or ABCC4 or ABCC3 or ABCG2 or ENSMODG00000043475
   Evidence: PMID 19131563, 25210150

533. Taurochenodeoxycholic acid 3-sulfate ABC bile acid transporter
   ATP [cytosol] + H2O [cytosol] + Taurochenodeoxycholic acid 3-sulfate [cytosol] => ADP [cytosol] + H+ [cytosol] + Pi [cytosol] + Taurochenodeoxycholic acid 3-sulfate [extracellular]
   Genes: ABCC2 or ABCC4 or ABCC3 or ABCG2 or ENSMODG00000043475
   Evidence: PMID 19131563, 25210150

534. Taurocholic acid 3-sulfate ABC bile acid transporter
   ATP [cytosol] + H2O [cytosol] + Taurocholic acid 3-sulfate [cytosol] => ADP [cytosol] + H+ [cytosol] + Pi [cytosol] + Taurocholic acid 3-sulfate [extracellular]
   Genes: ABCC2 or ABCC4 or ABCC3 or ABCG2 or ENSMODG00000043475
   Evidence: PMID 19131563, 25210150

535. Transport of Bile Acid, Sulfochenodeoxycholate, Active Transport
   ATP [cytosol] + H2O [cytosol] + sulfochenodeoxycholate [cytosol] => ADP [cytosol] + H+ [cytosol] + Pi [cytosol] + sulfochenodeoxycholate [extracellular]
   Genes: ABCC2 or ABCC4 or ABCC3 or ABCG2 or ENSMODG00000043475
   Evidence: PMID 19498215

536. HMR_5439
   2 Na+ [extracellular] + sulfochenodeoxycholate [extracellular] => 2 Na+ [cytosol] + sulfochenodeoxycholate [cytosol]
   Genes: SLC10A2 or SLC10A1
   Evidence: PMID 11076396, 11819755, 17404808, 6384004

537. HMR_6056
   triiodothyronine [cytosol] <=> triiodothyronine [extracellular]
   Genes: SLC16A2
   Evidence: PMID 12883891, 12856180, 11023036, 1554704, 18021224, 4553030, 793184, 8725559, 8781017, 12739169

538. HMR_6797
   triiodothyronine [cytosol] <=> triiodothyronine [endoplasmic reticulum]

539. HMR_6101
   HCO3- [cytosol] + prostaglandin E2 [extracellular] => HCO3- [extracellular] + prostaglandin E2 [cytosol]
   Genes: SLCO3A1 or SLCO4A1 or SLCO1A2 or SLCO2A1

540. HMR_8935
   ATP [cytosol] + H2O [cytosol] + prostaglandin E2 [cytosol] => ADP [cytosol] + H+ [cytosol] + Pi [cytosol] + prostaglandin E2 [extracellular]
   Genes: ABCC4

541. HMR_6246
   prostaglandin E2 [extracellular] => prostaglandin E2 [cytosol]
   Genes: SLC22A3 or SLC22A2 or LOC100027984 or SLCO3A1 or SLCO2A1
   Evidence: PMID 12883891, 12856180, 11023036, 1554704, 18021224, 4553030, 793184, 8725559, 8781017, 12739169

542. Transport of Prostaglandin E2, Endoplasmatic Reticulum, EC 6.2.1.2
   prostaglandin E2 [endoplasmic reticulum] <=> prostaglandin E2 [cytosol]

543. Transport of Prostaglandin E2, Mitochondrial
   prostaglandin E2 [mitochondria] <=> prostaglandin E2 [cytosol]

544. HMR_6525
   chloride [extracellular] + HCO3- [cytosol] => chloride [cytosol] + HCO3- [extracellular]
   Genes: SLC4A2 or SLC4A1 or CELSR3 or SLC4A3 or SLC26A3 or SLC26A4

545. HMR_6532
   2 chloride [extracellular] + HCO3- [cytosol] => 2 chloride [cytosol] + HCO3- [extracellular]
   Genes: SLC4A10 or SLC26A6

546. HMR_6534
   chloride [extracellular] + 2 HCO3- [cytosol] => chloride [cytosol] + 2 HCO3- [extracellular]
   Genes: SLC26A9 or SLC26A7 or SLC26A8 or SLC26A2

547. HMR_7651
   estradiol-17beta 3-glucuronide [extracellular] + HCO3- [cytosol] => estradiol-17beta 3-glucuronide [cytosol] + HCO3- [extracellular]
   Genes: SLCO4A1 or SLCO1A2 or LOC100011628 or LOC100618576 or SLCO1C1 or LOC100011666

548. HMR_7650
   ATP [cytosol] + estradiol-17beta 3-glucuronide [cytosol] + H2O [cytosol] => ADP [cytosol] + estradiol-17beta 3-glucuronide [extracellular] + H+ [cytosol] + Pi [cytosol]
   Genes: ABCC4

549. HMR_7649
   estradiol-17beta 3-glucuronide [cytosol] <=> estradiol-17beta 3-glucuronide [endoplasmic reticulum]
   Genes: SLCO4A1 or SLCO1A2 or LOC100011628 or LOC100618576 or SLCO1C1 or LOC100011666

550. HMR_8076
   2 HCO3- [cytosol] + Na+ [cytosol] => 2 HCO3- [extracellular] + Na+ [extracellular]
   Genes: SLC4A5 or SLC4A7 or SLC4A4

551. HMR_8077
   3 HCO3- [cytosol] + Na+ [cytosol] => 3 HCO3- [extracellular] + Na+ [extracellular]
   Genes: SLC4A5 or SLC4A7 or SLC4A4

552. HMR_8551
   HCO3- [cytosol] + leukotriene C4 [extracellular] => HCO3- [extracellular] + leukotriene C4 [cytosol]
   Genes: LOC100011628 or LOC100618576 or LOC100011666

553. HMR_1082
   leukotriene C4 [cytosol] => leukotriene C4 [extracellular]
   Genes: ABCC1
   Evidence: PMID 2753893, 10064732

554. HMR_8635
   bilirubin [extracellular] + HCO3- [cytosol] => bilirubin [cytosol] + HCO3- [extracellular]
   Genes: LOC100011628 or LOC100618576 or LOC100011666

555. HMR_8879
   glycocholate [extracellular] + HCO3- [cytosol] => glycocholate [cytosol] + HCO3- [extracellular]
   Genes: SLCO1A2 or LOC100011628 or LOC100618576 or LOC100011666

556. HMR_1852
   glycocholate [cytosol] + lepidimoide [cytosol] <=> glycocholate [extracellular] + lepidimoide [extracellular]
   Genes: SLC10A1
   Evidence: PMID 15975683

557. Bile Acid Intracellular Transport, EC 2.4.1.88
   glycocholate [extracellular] <=> glycocholate [cytosol]

558. Bile Acid Intracellular Transport
   glycocholate [peroxisome] <=> glycocholate [cytosol]

559. HMR_1859
   glycochenodeoxycholate [cytosol] + lepidimoide [cytosol] <=> glycochenodeoxycholate [extracellular] + lepidimoide [extracellular]

560. Bile Acid Intracellular Transport, EC 1.14.19.1
   glycochenodeoxycholate [extracellular] <=> glycochenodeoxycholate [cytosol]

561. Bile Acid Intracellular Transport, EC 1.14.19.1
   glycochenodeoxycholate [peroxisome] <=> glycochenodeoxycholate [cytosol]

562. HMR_8932
   HCO3- [cytosol] + prostaglandin D2 [extracellular] => HCO3- [extracellular] + prostaglandin D2 [cytosol]
   Genes: SLCO2A1

563. HMR 1331
   prostaglandin D2 [cytosol] <=> prostaglandin D2 [endoplasmic reticulum]

564. HMR_8933
   HCO3- [cytosol] + prostaglandin E1 [extracellular] => HCO3- [extracellular] + prostaglandin E1 [cytosol]
   Genes: SLCO2A1

565. HMR_8934
   ATP [cytosol] + H2O [cytosol] + prostaglandin E1 [cytosol] => ADP [cytosol] + H+ [cytosol] + Pi [cytosol] + prostaglandin E1 [extracellular]
   Genes: ABCC4

566. HMR_6268
   prostaglandin E1 [extracellular] => prostaglandin E1 [cytosol]
   Genes: SLCO3A1 or SLCO2A1
   Evidence: PMID 12883891, 12856180, 11023036, 1554704, 18021224, 4553030, 793184, 8725559, 8781017, 12739169

567. HMR_8936
   HCO3- [cytosol] + prostaglandin H2 [extracellular] => HCO3- [extracellular] + prostaglandin H2 [cytosol]
   Genes: SLCO2A1

568. HMR_6273
   prostaglandin H2 [cytosol] <=> prostaglandin H2 [extracellular]
   Genes: LOC100016419
   Evidence: PMID 12883891, 12856180, 11023036, 1554704, 18021224, 4553030, 793184, 8725559, 8781017, 12739169

569. HMR 1311
   prostaglandin H2 [cytosol] <=> prostaglandin H2 [endoplasmic reticulum]

570. HMR_8937
   HCO3- [cytosol] + prostaglandin I2 [extracellular] => HCO3- [extracellular] + prostaglandin I2 [cytosol]

571. HMR_6274
   prostaglandin I2 [cytosol] <=> prostaglandin I2 [extracellular]
   Genes: LOC100016419
   Evidence: PMID 12883891, 12856180, 11023036, 1554704, 18021224, 4553030, 793184, 8725559, 8781017, 12739169

572. HMR_1309
   prostaglandin I2 [cytosol] <=> prostaglandin I2 [endoplasmic reticulum]

573. Formation of Prostaglandin I2
   prostaglandin I2 <=> 15-Keto-Prostaglandin F2A  (cytosol)
   Evidence: PMID 21962087

574. Transport of 15-Keto-Prostaglandin F2A, Lactate Antiport, EC 3.1.1.4
   L-lactate [extracellular] + 15-Keto-Prostaglandin F2A [cytosol] <=> L-lactate [cytosol] + 15-Keto-Prostaglandin F2A [extracellular]
   Evidence: PMID 11997326

575. HMR_6018
   L-lactate [cytosol] + pyruvate [extracellular] <=> L-lactate [extracellular] + pyruvate [cytosol]
   Genes: SLC16A1 or SLC16A4 or SLC16A3 or SLC16A6 or SLC16A5 or SLC16A7 or SLC16A8
   Evidence: PMID 12739169

576. HMR_5998
   H+ [extracellular] + L-lactate [extracellular] => H+ [cytosol] + L-lactate [cytosol]
   Genes: SLC16A1 or SLC16A4 or SLC16A3 or SLC16A6 or SLC16A5 or SLC16A7 or SLC16A8
   Evidence: PMID 12739169, 18305372

577. HMR_6033
   acetate [extracellular] + L-lactate [cytosol] <=> acetate [cytosol] + L-lactate [extracellular]
   Genes: SLC16A1 or SLC16A4 or SLC16A3 or SLC16A6 or SLC16A5 or SLC16A7 or SLC16A8
   Evidence: PMID 12739169

578. HMR_6015
   acetate [cytosol] + pyruvate [extracellular] <=> acetate [extracellular] + pyruvate [cytosol]
   Genes: SLC16A1 or SLC16A4 or SLC16A3 or SLC16A6 or SLC16A5 or SLC16A7 or SLC16A8
   Evidence: PMID 12739169

579. HMR_4935
   acetate [extracellular] + H+ [extracellular] => acetate [cytosol] + H+ [cytosol]
   Genes: SLC16A1 or SLC16A4 or SLC16A3 or SLC16A6 or SLC16A5 or SLC16A7 or SLC16A8
   Evidence: PMID 12107270, 12739169, 12829793, 17173541, 17245649, 18305372, 18375207, 8476015, 8557697, 9651205, 9786900

580. HMR_6031
   acetate [cytosol] + formate [extracellular] <=> acetate [extracellular] + formate [cytosol]
   Genes: SLC16A1 or SLC16A4 or SLC16A3 or SLC16A6 or SLC16A5 or SLC16A7 or SLC16A8
   Evidence: PMID 12739169

581. HMR_6032
   acetate [cytosol] + propanoate [extracellular] <=> acetate [extracellular] + propanoate [cytosol]
   Genes: SLC16A1 or SLC16A4 or SLC16A3 or SLC16A6 or SLC16A5 or SLC16A7 or SLC16A8
   Evidence: PMID 12739169

582. HMR_6034
   acetate [cytosol] + butyrate [extracellular] <=> acetate [extracellular] + butyrate [cytosol]
   Genes: SLC16A1 or SLC16A4 or SLC16A3 or SLC16A6 or SLC16A5 or SLC16A7 or SLC16A8
   Evidence: PMID 12739169

583. HMR_6035
   acetate [cytosol] + retinoate [extracellular] <=> acetate [extracellular] + retinoate [cytosol]
   Genes: SLC16A1 or SLC16A4 or SLC16A3 or SLC16A6 or SLC16A5 or SLC16A7 or SLC16A8
   Evidence: PMID 12739169

584. HMR_6020
   pyruvate [cytosol] + retinoate [extracellular] <=> pyruvate [extracellular] + retinoate [cytosol]
   Genes: SLC16A1 or SLC16A4 or SLC16A3 or SLC16A6 or SLC16A5 or SLC16A7 or SLC16A8
   Evidence: PMID 12739169

585. HMR_4928
   H+ [extracellular] + pyruvate [extracellular] => H+ [cytosol] + pyruvate [cytosol]
   Genes: SLC16A1 or SLC16A4 or SLC16A3 or SLC16A6 or SLC16A5 or SLC16A7 or SLC16A8
   Evidence: PMID 12739169, 18305372

586. HMR_6016
   formate [cytosol] + pyruvate [extracellular] <=> formate [extracellular] + pyruvate [cytosol]
   Genes: SLC16A1 or SLC16A4 or SLC16A3 or SLC16A6 or SLC16A5 or SLC16A7 or SLC16A8
   Evidence: PMID 12739169

587. HMR_6037
   formate [cytosol] + propanoate [extracellular] <=> formate [extracellular] + propanoate [cytosol]
   Genes: SLC16A1 or SLC16A4 or SLC16A3 or SLC16A6 or SLC16A5 or SLC16A7 or SLC16A8
   Evidence: PMID 12739169

588. HMR_6038
   formate [extracellular] + L-lactate [cytosol] <=> formate [cytosol] + L-lactate [extracellular]
   Genes: SLC16A1 or SLC16A4 or SLC16A3 or SLC16A6 or SLC16A5 or SLC16A7 or SLC16A8
   Evidence: PMID 12739169

589. HMR_6039
   butyrate [cytosol] + formate [extracellular] <=> butyrate [extracellular] + formate [cytosol]
   Genes: SLC16A1 or SLC16A4 or SLC16A3 or SLC16A6 or SLC16A5 or SLC16A7 or SLC16A8
   Evidence: PMID 12739169

590. HMR_6043
   butyrate [cytosol] + propanoate [extracellular] <=> butyrate [extracellular] + propanoate [cytosol]
   Genes: SLC16A1 or SLC16A4 or SLC16A3 or SLC16A6 or SLC16A5 or SLC16A7 or SLC16A8
   Evidence: PMID 12739169

591. HMR_6048
   butyrate [extracellular] + L-lactate [cytosol] <=> butyrate [cytosol] + L-lactate [extracellular]
   Genes: SLC16A1 or SLC16A4 or SLC16A3 or SLC16A6 or SLC16A5 or SLC16A7 or SLC16A8
   Evidence: PMID 12739169

592. HMR_6051
   butyrate [cytosol] + retinoate [extracellular] <=> butyrate [extracellular] + retinoate [cytosol]
   Genes: SLC16A1 or SLC16A4 or SLC16A3 or SLC16A6 or SLC16A5 or SLC16A7 or SLC16A8
   Evidence: PMID 12739169

593. Butyrate Transport by Smct1
   butyrate [extracellular] + Na+ [extracellular] <=> butyrate [cytosol] + Na+ [cytosol]
   Genes: LOC100020693 or LOC100020632 or LOC100020659

594. Butyrate Mitochondrial Transport via Proton Symport, Reversible
   butyrate [cytosol] + H+ [cytosol] <=> H+ [mitochondria] + butyrate [mitochondria]
   Genes: SLC16A1